Protein modification > glycosylation > N-linked glycosylation > dolichol-phosphate-glucose synthase (ALG5)
Panicum hallii, MapMan bin assignment (PLAZA 5.0)

Identifier: 18.1.1.3
Parent bin: Protein modification > glycosylation > N-linked glycosylation

Genes assigned to this bin (1):
- Pahal.9G030100
